# Ribosome - Saccharobesus litoralis
KEGG pathway cate03010
Organism: Saccharobesus litoralis (Prokaryotes > Bacteria > other Gammaproteobacteria > Saccharobesus)
Projected from a reference pathway through KEGG orthologs, so not all of it need apply to this organism.
Class: Genetic Information Processing > Translation

Genes:
- C2869_05625: 30S ribosomal protein S1 [K02945]
- rpsB (C2869_17770): 30S ribosomal protein S2 [K02967]
- C2869_20300: 30S ribosomal protein S3 [K02982]
- C2869_20210: 30S ribosomal protein S4 [K02986]
- C2869_20245: 30S ribosomal protein S5 [K02988]
- C2869_19915: 30S ribosomal protein S6 [K02990]
- C2869_09920: 30S ribosomal protein S7 [K02992]
- C2869_20260: 30S ribosomal protein S8 [K02994]
- C2869_20530: 30S ribosomal protein S9 [K02996]
- C2869_20335: 30S ribosomal protein S10 [K02946]
- C2869_20215: 30S ribosomal protein S11 [K02948]
- C2869_09915: 30S ribosomal protein S12 [K02950]
- C2869_20220: 30S ribosomal protein S13 [K02952]
- C2869_20265: 30S ribosomal protein S14 [K02954]
- C2869_11875: 30S ribosomal protein S15 [K02956]
- C2869_16775: 30S ribosomal protein S16 [K02959]
- C2869_20285: 30S ribosomal protein S17 [K02961]
- rpsR (C2869_19905): 30S ribosomal protein S18 [K02963]
- C2869_20310: 30S ribosomal protein S19 [K02965]
- C2869_20015: 30S ribosomal protein S20 [K02968]
- C2869_10720: 30S ribosomal protein S21 [K02970]
- C2869_09890: 50S ribosomal protein L1 [K02863]
- C2869_20315: 50S ribosomal protein L2 [K02886]
- C2869_20330: 50S ribosomal protein L3 [K02906]
- C2869_20325: 50S ribosomal protein L4 [K02926]
- C2869_20270: 50S ribosomal protein L5 [K02931]
- C2869_20255: 50S ribosomal protein L6 [K02933]
- C2869_09900: 50S ribosomal protein L7/L12 [K02935]
- C2869_19900: 50S ribosomal protein L9 [K02939]
- C2869_09895: 50S ribosomal protein L10 [K02864]
- rplK (C2869_09885): 50S ribosomal protein L11 [K02867]
- C2869_20535: 50S ribosomal protein L13 [K02871]
- C2869_20280: 50S ribosomal protein L14 [K02874]
- C2869_20235: 50S ribosomal protein L15 [K02876]
- C2869_20295: 50S ribosomal protein L16 [K02878]
- rplQ (C2869_20200): 50S ribosomal protein L17 [K02879]
- C2869_20250: 50S ribosomal protein L18 [K02881]
- C2869_16760: 50S ribosomal protein L19 [K02884]
- C2869_13240: 50S ribosomal protein L20 [K02887]
- rplU (C2869_20870): 50S ribosomal protein L21 [K02888]
- C2869_20305: 50S ribosomal protein L22 [K02890]
- C2869_20320: 50S ribosomal protein L23 [K02892]
- C2869_20275: 50S ribosomal protein L24 [K02895]
- C2869_11545: 50S ribosomal protein L25 [K02897]
- rpmA (C2869_20875): 50S ribosomal protein L27 [K02899]
- C2869_10925: 50S ribosomal protein L28 [K02902]
- C2869_20290: 50S ribosomal protein L29 [K02904]
- C2869_20240: 50S ribosomal protein L30 [K02907]
- rpmE (C2869_21395): 50S ribosomal protein L31 [K02909]
- C2869_05680: 50S ribosomal protein L32 [K02911]
- rpmG (C2869_10930): 50S ribosomal protein L33 [K02913]
- C2869_08035: 50S ribosomal protein L34 [K02914]
- C2869_13235: 50S ribosomal protein L35 [K02916]
- C2869_20225: 50S ribosomal protein L36 [K02919]
- C2869_13040: 16S ribosomal RNA [K01977]
- C2869_07885: 23S ribosomal RNA [K01980]
- C2869_11580: 23S ribosomal RNA [K01980]
- C2869_17810: 23S ribosomal RNA [K01980]
- C2869_07305: 23S ribosomal RNA [K01980]
